L-cysteine biosynthesis in Exophiala spinifera

Class: Amino-acid biosynthesis. Proteins placed by automatic annotation (unreviewed entries).

Sub-pathway: L-cysteine from L-homocysteine and L-serine
Step 1 of 2: cystathionine beta-synthase (EC 4.2.1.22). Genes: PV08_10286 (A0A0D1ZDE7)
  L-homocysteine + L-serine = L,L-cystathionine + H2O [RHEA:10112]
